Carbohydrate-active enzymes of one genome, by CAZy family (locus or protein name [GenBank protein]).
Glycoside Hydrolases (GH) in 7 proteins; GlycosylTransferases (GT) in 13 proteins; Carbohydrate Esterases (CE) in 1 proteins; Carbohydrate-Binding Modules (CBM) in 4 proteins

GH13
  KHQ32_03575 [QVV90727.1]
GH25
  KHQ32_04390 [QVV90878.1]
  KHQ32_04050 [QVV90815.1]
GH65
  KHQ32_06780 [QVV91311.1]
GH73
  KHQ32_01500 [QVV91947.1]
GH170
  KHQ32_05455 [QVV91071.1]
GHnc
  KHQ32_04465 [QVV90892.1]
GT2
  KHQ32_03490 [QVV90712.1]
  KHQ32_04400 [QVV90880.1]
  KHQ32_03485 [QVV91959.1]
  KHQ32_03040 [QVV91867.1]
GT4
  KHQ32_01220 [QVV91544.1]
  KHQ32_01215 [QVV91543.1]
GT8
  KHQ32_06925 [QVV91340.1]
GT28
  KHQ32_01720 (MurG) [QVV91618.1]
GT51
  KHQ32_03315 [QVV91919.1]
  KHQ32_04560 [QVV90911.1]
  KHQ32_06905 [QVV91336.1]
GT111
  KHQ32_04395 [QVV90879.1]
GT119
  KHQ32_00625 [QVV91450.1]
CE9
  KHQ32_00650 (NagA) [QVV91453.1]
CBM50
  KHQ32_01550 [QVV91587.1]
  KHQ32_03595 [QVV90731.1]
  KHQ32_05685 [QVV91111.1]
  KHQ32_03880 [QVV90783.1]

This is Weissella sp. W-1.